Glycogen biosynthesis in Rhizobium deserti

Class: Glycan biosynthesis. Proteins placed by automatic annotation (unreviewed entries).

Member: glucose-1-phosphate adenylyltransferase (EC 2.7.7.27). Genes: glgC (E2F50_04755, A0A4R5UNE8)
  alpha-D-glucose 1-phosphate + ATP + H(+) = ADP-alpha-D-glucose + diphosphate [RHEA:12120]
Member: starch synthase (EC 2.4.1.21). Genes: glgA (E2F50_04760, A0A4R5UNC6), glgA (E2F50_05605, A0A4R5UPD0)
  [(1->4)-alpha-D-glucosyl](n) + ADP-alpha-D-glucose = [(1->4)-alpha-D-glucosyl](n+1) + ADP + H(+) [RHEA:18189]
Other members. Genes: glgB (E2F50_11355, A0A4R5UKL4), glgB (E2F50_04750, A0A4R5UPC3)
